One subsystem of Path2Models BMID000000142422, a genome-scale metabolic model of Brucella suis biovar 1 (strain 1330): 1 reaction and 1 gene.
The model assigns no subsystems; reactions are grouped by the KEGG pathway of their KEGG reaction, so a group may be only a fragment of its pathway. Arrows are two-way because the pipeline did not curate directions.

1. (1S,2R)-1-C-(indol-3-yl)glycerol 3-phosphate D-glyceraldehyde-3-phosphate-lyase, EC 4.1.2.8, 4.2.1.20
   indole + D-glyceraldehyde 3-phosphate <=> (1S,2R)-1-C-(indol-3-yl)glycerol 3-phosphate(2-)  (intracellular)
   Genes: BS1330_I2102

Subsystem: Benzoxazinoid biosynthesis